Organism: Ferruginivarius sediminum. Proteins placed by automatic annotation (unreviewed entries).

Sub-pathway: UMP from uracil
Step 1 of 1: uracil phosphoribosyltransferase (EC 2.4.2.9). Genes: upp (DRB17_16245, A0A369T605)
  UMP + diphosphate = 5-phospho-alpha-D-ribose 1-diphosphate + uracil [RHEA:13017]

Pathway: UMP biosynthesis via salvage pathway (pyrimidine metabolism) in Ferruginivarius sediminum.
